A KEGG organism pathway
Organism: Methanosarcina mangrovi (Prokaryotes > Archaea > Methanobacteriota > Methanosarcina)
Genes are placed on KEGG's reference pathway by orthology. The organism may not use every step.
Only part of this genome's gene assignments is listed here.

[Reactions]
* (S)-3-Hydroxy-3-methylglutaryl-CoA => (R)-Mevalonate. (R)-Mevalonate + CoA + 2 NADP+ <=> (S)-3-Hydroxy-3-methylglutaryl-CoA + 2 NADPH + 2 H+ (R02082, EC 1.1.1.34). Catalysed by hydroxymethylglutaryl-CoA reductase (NADPH): hmgA (ACSAZL_04610).

The pathway described above: Terpenoid backbone biosynthesis - Methanosarcina mangrovi
KEGG pathway mmaj00900
Class: Metabolism > Metabolism of terpenoids and polyketides

[Modules complete in this genome]
* C5 isoprenoid biosynthesis, mevalonate pathway, archaea (M00849)
